Protein modification > phosphorylation > STE protein kinase superfamily > protein kinase (MAPKK)
Allium sativum, MapMan bin assignment (PLAZA 5.0)

Identifier: 18.4.2.1
Parent bin: Protein modification > phosphorylation > STE protein kinase superfamily

Genes assigned to this bin (7):
- Asa3G04742
- Asa2G00088
- Asa3G00431
- Asa8G01262
- Asa7G06319
- Asa8G04792
- Asa8G04786
